# Cholesterol metabolism - Leopardus geoffroyi (Geoffroy's cat)
KEGG pathway lgf04979
Organism: Leopardus geoffroyi (Geoffroy's cat) (Eukaryotes > Animals > Mammals > Carnivora)
Genes are placed on KEGG's reference pathway by orthology. The organism may not use every step.
Class: Organismal Systems > Digestive system

Interactions and regulation (reference wiring, genes placed by orthology):
APOC2 activates LPL.
ABCA1 binds APOA1.
APOA1 activates LCAT.
APOC1/123609788 [APOC1] activates LCAT.
APOH activates LPL.
ANGPTL8 activates ANGPTL3.
ANGPTL3 inhibits LPL.
APOA1 binds ABCA1.
APOB binds SORT1 and LDLR.
APOE binds LRP1/LRP2.
LRPAP1 inhibits LRP1/LRP2.
MYLIP ubiquitinates LDLR.
VDAC1 group (VDAC1, VDAC2, VDAC3, 123609164 [VDAC3]) binds TSPO/TSPO2.
TSPO/TSPO2 binds VDAC1 group.
VDAC1 group binds STAR.
SORT1 binds APOB.

Genes:
123599476: cholestanetriol 26-monooxygenase [K00488; EC 1.14.15.15]
123586221: cholesterol 7alpha-monooxygenase [K00489; EC 1.14.14.23]
SOAT1 (123585001): sterol O-acyltransferase [K00637; EC 2.3.1.26]
SOAT2 (123590418): sterol O-acyltransferase [K00637; EC 2.3.1.26]
LCAT (123579336): lecithin-cholesterol acyltransferase [K00650; EC 2.3.1.43]
LIPA (123576394): lysosomal acid lipase/cholesteryl ester hydrolase [K01052; EC 3.1.1.13]
LPL (123587950): lipoprotein lipase [K01059; EC 3.1.1.34]
APOE (123578793): apolipoprotein E [K04524]
LRP1 (123590048): (RefSeq) prolow-density lipoprotein receptor-related protein 1 isoform X1 [K04550]
ABCA1 (123592931): ATP-binding cassette, subfamily A (ABC1), member 1 [K05641]
ABCB11 (123599033): ATP-binding cassette, subfamily B (MDR/TAP), member 11 [K05664]
ABCG5 (123580716): ATP-binding cassette, subfamily G (WHITE), member 5 (sterolin 1) [K05683]
ABCG8 (123580715): ATP-binding cassette, subfamily G (WHITE), member 8 (sterolin 2) [K05684]
TSPO (123590034): translocator protein [K05770]
TSPO2 (123608341): translocator protein [K05770]
VDAC1 (123603753): voltage-dependent anion channel protein 1 [K05862]
VAPA (123588375): vesicle-associated membrane protein-associated protein A [K06096]
LRP2 (123599036): low density lipoprotein-related protein 2 [K06233]
CD36 (123606378): (RefSeq) platelet glycoprotein 4 [K06259]
APOA1 (123600709): apolipoprotein A-I [K08757]
APOC3 (123600707): apolipoprotein C-III [K08759]
APOA4 (123600706): apolipoprotein A-IV [K08760]
PLTP (123580107): phospholipid transfer protein [K08761]
MYLIP (123608006): E3 ubiquitin-protein ligase MYLIP [K10637; EC 2.3.2.27]
VAPB (123579940): vesicle-associated membrane protein-associated protein B [K10707]
SORT1 (123598382): sortilin [K12388]
LDLR (123605299): low-density lipoprotein receptor [K12473]
NPC2 (123582028): Niemann-Pick C2 protein [K13443]
SCARB1 (123587395): scavenger receptor class B, member 1 [K13885]
NCEH1 (123611241): neutral cholesterol ester hydrolase 1 [K14349; EC 3.1.1.-]
APOB (123581482): apolipoprotein B [K14462]
VDAC2 (123577425): voltage-dependent anion channel protein 2 [K15040]
VDAC3 (123588303): voltage-dependent anion channel protein 3 [K15041]
123609164: voltage-dependent anion channel protein 3 [K15041]
STAR (123588998): steroidogenic acute regulatory protein, mitochondrial [K16931]
APOH (123603954): beta-2-glycoprotein 1 [K17305]
OSBPL5 (123602075): oxysterol-binding protein-related protein 5 [K20464]
LIPC (123582948): hepatic triacylglycerol lipase [K22283; EC 3.1.1.3]
LIPG (123587580): endothelial lipase [K22284; EC 3.1.1.3]
APOC1 (123578797): apolipoprotein C-I [K22286]
123609788: apolipoprotein C-I [K22286]
APOC2 (123578796): apolipoprotein C-II [K22287]
ANGPTL3 (123597999): angiopoietin-like 3 [K22288]
ANGPTL8 (123605303): angiopoietin-like 8 [K22289]
LRPAP1 (123596239): alpha-2-macroglobulin receptor-associated protein [K22290]
